Biosynthesis of various plant secondary metabolites - Thiomicrospira aerophila
KEGG pathway tao00999
Organism: Thiomicrospira aerophila (Prokaryotes > Bacteria > other Gammaproteobacteria > Thiomicrospira)
Projected from a reference pathway through KEGG orthologs, so not all of it need apply to this organism.
Class: Metabolism > Biosynthesis of other secondary metabolites

Reactions:
- L-Methionine => S-Adenosyl-L-methionine. Orthophosphate + Diphosphate + S-Adenosyl-L-methionine <=> ATP + L-Methionine + H2O (R00177, EC 2.5.1.6). Catalysed by S-adenosylmethionine synthetase: THIAE_08430.
- 3-Dehydroshikimate => 3,5-Dehydroshikimate. 3-Dehydroshikimate + NADP+ <=> 3,5-Dehydroshikimate + NADPH + H+ (R12885, EC 1.1.1.25). Catalysed by shikimate dehydrogenase: aroE (THIAE_00340).

Compounds on the reference map, across all species:
S-Adenosyl-L-methionine; Acetyl-CoA; Oxaloacetate; L-Aspartate; L-Methionine; Phosphoenolpyruvate; L-Tryptophan; L-Phenylalanine; L-Tyrosine; Malonyl-CoA; Anthranilate; Agmatine; p-Coumaroyl-CoA; Chorismate; Prephenate; Caffeoyl-CoA; Geranylgeranyl diphosphate; Feruloyl-CoA; trans-Cinnamate; trans,trans-Farnesyl diphosphate; Indole; Shikimate; Coniferyl alcohol; Squalene; Bergaptol; Xanthotoxol; (S)-2,3-Epoxysqualene; 1-O-Galloyl-beta-D-glucose; 3-(2-Hydroxyphenyl)propanoate; Gallate; Scopolin; Bergapten; Scopoletin; trans-2-Hydroxycinnamate; Xanthotoxin; Isopimpinellin; Dihydrocoumarin; 3-Dehydroshikimate; 5-Hydroxyxanthotoxin; Indoleglycerol phosphate; p-Coumaroylagmatine; Pentagalloylglucose; DIMBOA-glucoside; trans-beta-D-Glucosyl-2-hydroxycinnamate; Nicotianamine; (+)-Pinoresinol; cis-2-Hydroxycinnamate; cis-beta-D-Glucosyl-2-hydroxycinnamate; Coumarin; Zeaxanthin; Dronabinol; Cannabidiol; Gramine; Hordatine A; Hordatine B; Crocetin; Crocin; beta-Amyrin; Echinocystic acid; Ginsenoside Rg1; Quillaic acid; Angelicin; Esculetin; Fraxetin; Marmesin; Psoralen; Scoparone; Umbelliferone; Deoxypodophyllotoxin; Dihydroanhydropodorhizol; Lariciresinol; Matairesinol; Cannabidiolic acid; Podophyllotoxin; 3-Hydroxyindolin-2-one; Indolin-2-one; 2'-Deoxymugineic acid; 3''-Deamino-3''-oxonicotianamine; Mugineic acid; 3-Epihydroxymugineic acid; 3-Epihydroxy-2'-deoxymugineic acid; HBOA; DIBOA; DIBOA-glucoside; Picrocrocin; Safranal; Oleanolic acid; trans-Crocetin (beta-D-glucosyl) (beta-D-gentibiosyl) ester; TRIBOA-glucoside; Isoscopoletin; Osthenol; Demethylsuberosin; Secoisolariciresinol; Feruloylagmatine; (+)-Columbianetin; Crocetin dialdehyde; (3S)-3-Hydroxycyclocitral; Dammarenediol-II; beta-D-Glucosyl crocetin; Bis(beta-D-glucosyl) crocetin; beta-D-Gentiobiosyl crocetin; Cannabigerolate; 3,5,7-Trioxododecanoyl-CoA; 2,4-Dihydroxy-6-pentylbenzoate; (-)-Lariciresinol; (-)-Pinoresinol; (+)-Secoisolariciresinol; Ginsenoside Rb1; Protopanaxadiol; Protopanaxatriol; Ginsenoside Rd; Ginsenoside Rg3; Ginsenoside F2; Ginsenoside F1; beta-Citraurin; Bursehernin; (-)-5'-Demethylyatein; Pluviatolide; 6-Hydroxyferuloyl-CoA; 3-(Aminomethyl)indole; (1H-Indol-3-yl)-N-methylmethanamine; Delta9-Tetrahydrocannabinolate; Sideretin; 2,4-Dihydroxycinnamoyl-CoA; Ginsenoside C-K; (20S)-Ginsenoside Rh2; Ginsenoside Rh1; Bergamottin; Epoxybergamottin; 6',7'-Dihydroxybergamottin; 3,5-Dehydroshikimate; 5,8-Dihydroxypsoralen; 8-Hydroxybergapten; 6,7,8-Trihydroxycoumarin; Quillaic acid 3-O-beta-D-glucuronide; Quillaic acid 3-O-beta-D-galactosyl-1,2-beta-D-glucuronide; Quillaic acid 3-O-beta-D-xylosyl-1,3-(beta-D-galactosyl-1,2)-beta-D-glucuronide; Quillaic acid 3-O-alpha-L-rhamnosyl-1,3-(beta-D-galactosyl-1,2)-beta-D-glucuronide; Quillaic acid 3-O-beta-D-xylosyl-1,3-(beta-D-galactosyl-1,2)-beta-D-glucuronide-28-O-beta-D-fucoside; Quillaic acid 3-O-alpha-L-rhamnosyl-1,3-(beta-D-galactosyl-1,2)-beta-D-glucuronide-28-O-beta-D-fucoside; Quillaic acid 3-O-beta-D-xylosyl-1,3-(beta-D-galactosyl-1,2)-beta-D-glucuronide-28-O-alpha-L-rhamnosyl-1,2-beta-D-fucoside; Quillaic acid 3-O-alpha-L-rhamnosyl-1,3-(beta-D-galactosyl-1,2)-beta-D-glucuronide-28-O-alpha-L-rhamnosyl-1,2-beta-D-fucoside; Quillaic acid 3-O-beta-D-xylosyl-1,3-(beta-D-galactosyl-1,2)-beta-D-glucuronide-28-O-beta-D-xylosyl-1,4-alpha-L-rhamnosyl-1,2-beta-D-fucoside; Quillaic acid 3-O-alpha-L-rhamnosyl-1,3-(beta-D-galactosyl-1,2)-beta-D-glucuronide-28-O-beta-D-xylosyl-1,4-alpha-L-rhamnosyl-1,2-beta-D-fucoside; Quillaic acid 3-O-beta-D-xylosyl-1,3-(beta-D-galactosyl-1,2)-beta-D-glucuronide-28-O-beta-D-xylosyl-1,3-beta-D-xylosyl-1,4-alpha-L-rhamnosyl-1,2-beta-D-fucoside; Quillaic acid 3-O-alpha-L-rhamnosyl-1,3-(beta-D-galactosyl-1,2)-beta-D-glucuronide-28-O-beta-D-xylosyl-1,3-beta-D-xylosyl-1,4-alpha-L-rhamnosyl-1,2-beta-D-fucoside; Quillaic acid 3-O-beta-D-xylosyl-1,3-(beta-D-galactosyl-1,2)-beta-D-glucuronide-28-O-beta-D-apiosyl-1,3-beta-D-xylosyl-1,4-alpha-L-rhamnosyl-1,2-beta-D-fucoside; Quillaic acid 3-O-alpha-L-rhamnosyl-1,3-(beta-D-galactosyl-1,2)-beta-D-glucuronide-28-O-beta-D-apiosyl-1,3-beta-D-xylosyl-1,4-alpha-L-rhamnosyl-1,2-beta-D-fucoside; Quillaic acid 3-O-beta-D-xylosyl-1,3-(beta-D-galactosyl-1,2)-beta-D-glucuronide 28-O-beta-D-apiosyl-1,3-beta-D-xylosyl-1,4-(beta-D-glucosyl-1,3)-alpha-L-rhamnosyl-1,2-(alpha-L-rhamnosyl-1,3)-4-O-acetyl-beta-D-fucoside

Related pathways:
- Glycolysis / Gluconeogenesis; Citrate cycle (TCA cycle); Cysteine and methionine metabolism; Phenylalanine, tyrosine and tryptophan biosynthesis; Terpenoid backbone biosynthesis
